Pathway: Vitamin B6 metabolism - Lacimicrobium alkaliphilum
KEGG pathway lal00750
Organism: Lacimicrobium alkaliphilum (Prokaryotes > Bacteria > other Gammaproteobacteria > Lacimicrobium)
Derived from the reference map by orthology, which does not show that the pathway is active here.
Class: Metabolism > Metabolism of cofactors and vitamins

## Pyridoxal phosphate biosynthesis, erythrose-4P => pyridoxal-P (module M00124, complete in this genome)
(1) D-Erythrose 4-phosphate <=> 4-Phospho-D-erythronate. D-Erythrose 4-phosphate + NAD+ + H2O <=> 4-Phospho-D-erythronate + NADH + H+ (R01825, EC 1.2.1.72). Catalysed by D-erythrose 4-phosphate dehydrogenase: gapA (AT746_15735).
(2) 4-Phospho-D-erythronate <=> 2-Oxo-3-hydroxy-4-phosphobutanoate. 4-Phospho-D-erythronate + NAD+ <=> 2-Oxo-3-hydroxy-4-phosphobutanoate + NADH + H+ (R04210, EC 1.1.1.290). Catalysed by erythronate-4-phosphate dehydrogenase: AT746_05140.
(3) 2-Oxo-3-hydroxy-4-phosphobutanoate <=> O-Phospho-4-hydroxy-L-threonine. O-Phospho-4-hydroxy-L-threonine + 2-Oxoglutarate <=> 2-Oxo-3-hydroxy-4-phosphobutanoate + L-Glutamate (R05085, EC 2.6.1.52). Catalysed by phosphoserine aminotransferase: AT746_09935.
(4) O-Phospho-4-hydroxy-L-threonine => 2-Amino-3-oxo-4-phosphonooxybutyrate. O-Phospho-4-hydroxy-L-threonine + NAD+ <=> 2-Amino-3-oxo-4-phosphonooxybutyrate + NADH + H+ (R05681, EC 1.1.1.262). Catalysed by 4-hydroxythreonine-4-phosphate dehydrogenase: AT746_03775.
(5) 2-Amino-3-oxo-4-phosphonooxybutyrate => 3-Amino-2-oxopropyl phosphate. 2-Amino-3-oxo-4-phosphonooxybutyrate <=> 3-Amino-2-oxopropyl phosphate + CO2 (R07406, EC 1.1.1.262). Catalysed by 4-hydroxythreonine-4-phosphate dehydrogenase: AT746_03775.
(6) 3-Amino-2-oxopropyl phosphate => Pyridoxine phosphate. 3-Amino-2-oxopropyl phosphate + 1-Deoxy-D-xylulose 5-phosphate <=> Pyridoxine phosphate + Orthophosphate + 2 H2O (R05838, EC 2.6.99.2). Catalysed by pyridoxine 5-phosphate synthase: AT746_15560.
(7) Pyridoxine phosphate => Pyridoxal phosphate. Pyridoxine phosphate + Oxygen <=> Hydrogen peroxide + Pyridoxal phosphate (R00278, EC 1.4.3.5). Catalysed by pyridoxamine 5'-phosphate oxidase: AT746_05005, AT746_08240.

## Further reactions
O-Phospho-4-hydroxy-L-threonine => 4-Hydroxy-L-threonine. O-Phospho-4-hydroxy-L-threonine + H2O <=> 4-Hydroxy-L-threonine + Orthophosphate (R05086, EC 4.2.3.1). Catalysed by threonine synthase: AT746_15940.
Pyridoxine <=> Pyridoxal. Pyridoxine + Oxygen <=> Pyridoxal + Hydrogen peroxide (R01711, EC 1.4.3.5). Catalysed by pyridoxamine 5'-phosphate oxidase: AT746_05005, AT746_08240.
Pyridoxamine phosphate => Pyridoxal phosphate. Pyridoxamine phosphate + H2O + Oxygen <=> Pyridoxal phosphate + Ammonia + Hydrogen peroxide (R00277, EC 1.4.3.5). Catalysed by pyridoxamine 5'-phosphate oxidase: AT746_05005, AT746_08240.
Pyridoxamine <=> Pyridoxal. Pyridoxamine + H2O + Oxygen <=> Pyridoxal + Ammonia + Hydrogen peroxide (R01710, EC 1.4.3.5). Catalysed by pyridoxamine 5'-phosphate oxidase: AT746_05005, AT746_08240.

## Modules complete in this genome
Pyridoxal phosphate biosynthesis, erythrose-4P => pyridoxal-P (M00124)
